Protein translocation > chloroplast > thylakoid membrane SRP insertion system > SRP receptor protein (cpFtsY)
Triticum aestivum, MapMan bin assignment (PLAZA 5.0)

Identifier: 23.1.7.4
Parent bin: Protein translocation > chloroplast > thylakoid membrane SRP insertion system

Genes assigned to this bin (2):
- LOC123063500 (cell division protein FtsY homolog, chloroplastic)
- LOC123072592 (cell division protein FtsY homolog, chloroplastic)
